Mismatch repair - Cucumis melo (muskmelon)
KEGG pathway cmo03430
Organism: Cucumis melo (muskmelon) (Eukaryotes > Plants > Eudicots > Cucumber family)
Genes are placed on KEGG's reference pathway by orthology. The organism may not use every step.
Class: Genetic Information Processing > Replication and repair

[Genes]
- 103486284: uncharacterized protein LOC103486284 isoform X1 [K07456]
- 103495996: single-stranded DNA-binding protein, mitochondrial [K03111]
- 103492825: DNA mismatch repair protein PMS1 isoform X1 [K10858]
- 103501309: DNA mismatch repair protein MLH1 isoform X1 [K08734]
- 103497727: DNA mismatch repair protein MSH7 [K08737]
- 103492760: DNA mismatch repair protein MSH6 isoform X2 [K08737]
- 103494106: DNA mismatch repair protein MSH2 isoform X1 [K08735]
- 103484070: DNA mismatch repair protein MSH3 [K08736]
- 103490644: DNA mismatch repair protein MLH3 isoform X3 [K08739]
- 103491443: replication factor C subunit 1 [K10754]
- 103490969: replication factor C subunit 2 isoform X1 [K10755]
- 103487609: replication factor C subunit 4 [K10755]
- 103504076: replication factor C subunit 5 [K10756]
- 103483394: replication factor C subunit 3-like [K10756]
- 103486020: replication factor C subunit 3 isoform X1 [K10756]
- 103485060: uncharacterized protein LOC103485060 [K10756]
- 103502047: proliferating cell nuclear antigen [K04802]
- 103501410: proliferating cell nuclear antigen-like isoform X3 [K04802]
- 103501128: exonuclease 1 isoform X1 [K10746; EC 3.1.-.-]
- 103487272: exonuclease 1 [K10746; EC 3.1.-.-]
- 103490723: replication protein A 70 kDa DNA-binding subunit A [K07466]
- 103498706: replication protein A 70 kDa DNA-binding subunit A [K07466]
- 103494045: replication protein A 70 kDa DNA-binding subunit B [K07466]
- 103503766: replication protein A 32 kDa subunit A-like [K10739]
- 103494262: replication protein A 32 kDa subunit B-like isoform X2 [K10739]
- 103486618: replication protein A 14 kDa subunit B [K10740]
- 103489388: replication protein A 14 kDa subunit B-like [K10740]
- 103500947: DNA polymerase delta catalytic subunit [K02327; EC 2.7.7.7]
- 103486765: DNA polymerase delta small subunit isoform X1 [K02328]
- 103501820: uncharacterized protein LOC103501820 [K03504]
- 103504636: uncharacterized protein LOC103504636 [K03505]
- 103503033: DNA ligase 1 isoform X1 [K10747; EC 6.5.1.1, 6.5.1.6, 6.5.1.7]
